Glycine biosynthesis in Lacticaseibacillus rhamnosus GG

Class: Amino-acid biosynthesis. Proteins placed by automatic annotation (unreviewed entries).

Sub-pathway: glycine from L-serine
Step 1 of 1: glycine hydroxymethyltransferase (EC 2.1.2.1). Genes: glyA (LRHM_1122, A0A7S7FNK1)
  (6R)-5,10-methylene-5,6,7,8-tetrahydrofolate + glycine + H2O = (6S)-5,6,7,8-tetrahydrofolate + L-serine [RHEA:15481]
